Aminoacyl-tRNA biosynthesis - Marichromatium purpuratum
KEGG pathway mpur00970
Organism: Marichromatium purpuratum (Prokaryotes > Bacteria > other Gammaproteobacteria > Marichromatium)
The steps and any description are KEGG's general ones. This genome's genes are matched to them by orthology.
Only part of this genome's gene assignments is listed here.
Class: Genetic Information Processing > Translation

Reactions
* L-Tyrosine => L-Tyrosyl-tRNA(Tyr). ATP + L-Tyrosine + tRNA(Tyr) <=> AMP + Diphosphate + L-Tyrosyl-tRNA(Tyr) (R02918, EC 6.1.1.1). Catalysed by tyrosyl-tRNA synthetase: MARPU_01320.
* L-Alanine => L-Alanyl-tRNA. ATP + L-Alanine + tRNA(Ala) <=> AMP + Diphosphate + L-Alanyl-tRNA (R03038, EC 6.1.1.7). Catalysed by alanyl-tRNA synthetase: MARPU_14740.
* L-Arginine => L-Arginyl-tRNA(Arg). ATP + L-Arginine + tRNA(Arg) <=> AMP + Diphosphate + L-Arginyl-tRNA(Arg) (R03646, EC 6.1.1.19). Catalysed by arginyl-tRNA synthetase: argS (MARPU_16220).
* L-Asparaginyl-tRNA(Asn) => L-Aspartyl-tRNA(Asn). L-Asparaginyl-tRNA(Asn) + L-Glutamate + Orthophosphate + ADP <=> L-Aspartyl-tRNA(Asn) + L-Glutamine + ATP + H2O (R04212, EC 6.3.5.6). Catalysed by aspartyl-tRNA(Asn)/glutamyl-tRNA(Gln) amidotransferase subunit A: MARPU_16650; aspartyl-tRNA(Asn)/glutamyl-tRNA(Gln) amidotransferase subunit B: gatB (MARPU_00025); aspartyl-tRNA(Asn)/glutamyl-tRNA(Gln) amidotransferase subunit C: MARPU_16655.
* L-Cysteine => L-Cysteinyl-tRNA(Cys). ATP + L-Cysteine + tRNA(Cys) <=> AMP + Diphosphate + L-Cysteinyl-tRNA(Cys) (R03650, EC 6.1.1.16). Catalysed by cysteinyl-tRNA synthetase: MARPU_07220.
* L-Glutamine => Glutaminyl-tRNA. ATP + L-Glutamine + tRNA(Gln) <=> AMP + Diphosphate + Glutaminyl-tRNA (R03652, EC 6.1.1.18). Catalysed by glutaminyl-tRNA synthetase: MARPU_04690.
* Glutaminyl-tRNA => L-Glutamyl-tRNA(Gln). Glutaminyl-tRNA + L-Glutamate + Orthophosphate + ADP <=> L-Glutamyl-tRNA(Gln) + L-Glutamine + ATP + H2O (R03905, EC 6.3.5.7). Catalysed by aspartyl-tRNA(Asn)/glutamyl-tRNA(Gln) amidotransferase subunit A: MARPU_16650; aspartyl-tRNA(Asn)/glutamyl-tRNA(Gln) amidotransferase subunit B: gatB; aspartyl-tRNA(Asn)/glutamyl-tRNA(Gln) amidotransferase subunit C: MARPU_16655.
* Glycine => Glycyl-tRNA(Gly). ATP + Glycine + tRNA(Gly) <=> AMP + Diphosphate + Glycyl-tRNA(Gly) (R03654, EC 6.1.1.14). Catalysed by glycyl-tRNA synthetase alpha chain: MARPU_16630; glycyl-tRNA synthetase beta chain: glyS (MARPU_16635).
* L-Histidine => L-Histidyl-tRNA(His). ATP + L-Histidine + tRNA(His) <=> AMP + Diphosphate + L-Histidyl-tRNA(His) (R03655, EC 6.1.1.21). Catalysed by histidyl-tRNA synthetase: hisS (MARPU_12915).
* L-Isoleucine => L-Isoleucyl-tRNA(Ile). ATP + L-Isoleucine + tRNA(Ile) <=> AMP + Diphosphate + L-Isoleucyl-tRNA(Ile) (R03656, EC 6.1.1.5). Catalysed by isoleucyl-tRNA synthetase: ileS (MARPU_11710).
* L-Leucine => L-Leucyl-tRNA. ATP + L-Leucine + tRNA(Leu) <=> AMP + Diphosphate + L-Leucyl-tRNA (R03657, EC 6.1.1.4). Catalysed by leucyl-tRNA synthetase: MARPU_00885.
* L-Lysine => L-Lysyl-tRNA. ATP + L-Lysine + tRNA(Lys) <=> AMP + Diphosphate + L-Lysyl-tRNA (R03658, EC 6.1.1.6). Catalysed by lysyl-tRNA synthetase, class II: MARPU_08105.
* L-Methionine => L-Methionyl-tRNA. ATP + L-Methionine + tRNA(Met) <=> AMP + Diphosphate + L-Methionyl-tRNA (R03659, EC 6.1.1.10). Catalysed by methionyl-tRNA synthetase: metG (MARPU_03930).
* L-Methionyl-tRNA + 10-Formyltetrahydrofolate <=> Tetrahydrofolate + N-Formylmethionyl-tRNA (R03940, EC 2.1.2.9). Catalysed by methionyl-tRNA formyltransferase: MARPU_04200, MARPU_05245.
* L-Phenylalanine => L-Phenylalanyl-tRNA(Phe). ATP + L-Phenylalanine + tRNA(Phe) <=> AMP + Diphosphate + L-Phenylalanyl-tRNA(Phe) (R03660, EC 6.1.1.20). Catalysed by phenylalanyl-tRNA synthetase alpha chain: MARPU_05540; phenylalanyl-tRNA synthetase beta chain: MARPU_05545.
* L-Proline => L-Prolyl-tRNA(Pro). ATP + L-Proline + tRNA(Pro) <=> AMP + Diphosphate + L-Prolyl-tRNA(Pro) (R03661, EC 6.1.1.15). Catalysed by prolyl-tRNA synthetase: MARPU_04485.
* L-Serine => L-Seryl-tRNA(Ser). ATP + L-Serine + tRNA(Ser) <=> AMP + Diphosphate + L-Seryl-tRNA(Ser) (R03662, EC 6.1.1.11). Catalysed by seryl-tRNA synthetase: MARPU_08835.
* L-Threonine => L-Threonyl-tRNA(Thr). ATP + L-Threonine + tRNA(Thr) <=> AMP + Diphosphate + L-Threonyl-tRNA(Thr) (R03663, EC 6.1.1.3). Catalysed by threonyl-tRNA synthetase: thrS (MARPU_05520).
* L-Tryptophan => L-Tryptophanyl-tRNA(Trp). ATP + L-Tryptophan + tRNA(Trp) <=> AMP + Diphosphate + L-Tryptophanyl-tRNA(Trp) (R03664, EC 6.1.1.2). Catalysed by tryptophanyl-tRNA synthetase: MARPU_09055.
* L-Valine => L-Valyl-tRNA(Val). ATP + L-Valine + tRNA(Val) <=> AMP + Diphosphate + L-Valyl-tRNA(Val) (R03665, EC 6.1.1.9). Catalysed by valyl-tRNA synthetase: MARPU_10440.
* L-Aspartate => L-Aspartyl-tRNA(Asp). tRNA(Asp) + L-Aspartate + ATP <=> L-Aspartyl-tRNA(Asp) + Diphosphate + AMP (R05577, EC 6.1.1.12). Catalysed by aspartyl-tRNA synthetase: MARPU_13440.
* L-Glutamate => L-Glutamyl-tRNA(Glu). tRNA(Glu) + L-Glutamate + ATP <=> L-Glutamyl-tRNA(Glu) + Diphosphate + AMP (R05578, EC 6.1.1.17). Catalysed by glutamyl-tRNA synthetase: gltX (MARPU_04675).
* L-Serine => L-Seryl-tRNA(Sec). ATP + L-Serine + tRNA(Sec) <=> AMP + Diphosphate + L-Seryl-tRNA(Sec) (R08218, EC 6.1.1.11). Catalysed by seryl-tRNA synthetase: MARPU_08835.

Other genes on the map
* MARPU_03410: tRNA-Asp [K14221]
* MARPU_11210: tRNA-Glu [K14224]
* MARPU_09820: tRNA-Met [K14230]
* MARPU_00795: tRNA-Phe [K14231]
* MARPU_03650: tRNA-Trp [K14235]
